Organism: Balnearium lithotrophicum. Proteins placed by automatic annotation (unreviewed entries).

Member: lipid IVA 3-deoxy-D-manno-octulosonic acid transferase (EC 2.4.99.12). Genes: SAMN06269117_10857 (A0A521BWQ9)
  lipid IVA (E. coli) + CMP-3-deoxy-beta-D-manno-octulosonate = alpha-Kdo-(2->6)-lipid IVA (E. coli) + CMP + H(+) [RHEA:28066]

Pathway: LPS core biosynthesis (bacterial outer membrane biogenesis) in Balnearium lithotrophicum.
